Biotin biosynthesis in Cobetia marina JCM 21022

Genome GCF_001720485.1 (Gammaproteobacteria); 6 of 8 orthologous groups present.

- UbiE, Ubiquinone/menaquinone biosynthesis C-methylase UbiE/MenG (COG2226): BFX80_RS01795 (WP_077377909.1, 248 aa), BFX80_RS02475 (WP_084207885.1, 219 aa), BFX80_RS10095 (WP_077376780.1, 281 aa), BFX80_RS13525 (WP_084209176.1, 275 aa), BFX80_RS16685 (WP_077379447.1, 204 aa), BFX80_RS17125 (WP_240499626.1, 302 aa)
- BioF, 7-keto-8-aminopelargonate synthetase (COG0156; EC 2.3.1.47): BFX80_RS06820 (WP_084209663.1, 446 aa), BFX80_RS07220 (WP_084208398.1, 412 aa), BFX80_RS13515 (WP_240499754.1, 385 aa)
  6-carboxyhexanoyl-[ACP] + L-alanine + H(+) = (8S)-8-amino-7-oxononanoate + holo-[ACP] + CO2
- BioA, Adenosylmethionine-8-amino-7-oxononanoate aminotransferase (COG0161; EC 2.6.1.62): BFX80_RS03800 (WP_084207983.1, 486 aa), BFX80_RS06280 (WP_084208251.1, 442 aa), BFX80_RS10645 (WP_084208851.1, 449 aa), BFX80_RS12325 (WP_240499751.1, 412 aa)
  (8S)-8-amino-7-oxononanoate + S-adenosyl-L-methionine = S-adenosyl-4-methylsulfanyl-2-oxobutanoate + (7R,8S)-7,8-diammoniononanoate
- BioD, Dethiobiotin synthetase (COG0132; EC 6.3.3.3): BFX80_RS13530 (WP_084209177.1, 263 aa)
  (7R,8S)-7,8-diammoniononanoate + CO2 + ATP = (4R,5S)-dethiobiotin + ADP + phosphate + 3 H(+)
- BioB, Biotin synthase (COG0502; EC 2.8.1.6): BFX80_RS13510 (WP_084209174.1, 392 aa)
  (4R,5S)-dethiobiotin + (sulfur carrier)-SH + 2 reduced [2Fe-2S]-[ferredoxin] + 2 S-adenosyl-L-methionine = (sulfur carrier)-H + biotin + 2 5'-deoxyadenosine + 2 L-methionine + 2 oxidized [2Fe-2S]-[ferredoxin]
- BirA2, Biotin-protein ligase (COG0340; EC 6.3.4.15): BFX80_RS00505 (WP_077373336.1, 326 aa)
  biotin + L-lysyl-[protein] + ATP = N(6)-biotinyl-L-lysyl-[protein] + AMP + diphosphate + H(+)
Not found in this genome: CypX (COG2124), BioW (COG1424)
